MapMan bin: RNA processing > RNA surveillance > exosome complex > associated co-factor activities > regulatory cofactor (RIPR)
Species: Carpinus fangiana
Database: MapMan bin assignment (PLAZA 5.0)
Identifier: 16.4.1.2.8
Parent bin: RNA processing > RNA surveillance > exosome complex > associated co-factor activities

Genes assigned to this bin (1):
- Cfa014669
